Malonyl-CoA biosynthesis in Marinibacterium profundimaris

Class: Lipid metabolism. Proteins placed by automatic annotation (unreviewed entries).

Sub-pathway: malonyl-CoA from acetyl-CoA
Step 1 of 1: biotin carboxylase (EC 6.3.4.14). Genes: ATO3_02915 (A0A225NWA1)
  N(6)-biotinyl-L-lysyl-[protein] + hydrogencarbonate + ATP = N(6)-carboxybiotinyl-L-lysyl-[protein] + ADP + phosphate + H(+) [RHEA:13501]
Step 1 of 1: acetyl-CoA carboxytransferase (EC 2.1.3.15). Genes: accA (ATO3_12145, A0A225NI52), accD (ATO3_07535, A0A225NNK6)
  N(6)-carboxybiotinyl-L-lysyl-[protein] + acetyl-CoA = N(6)-biotinyl-L-lysyl-[protein] + malonyl-CoA [RHEA:54728]
